1-deoxy-D-xylulose 5-phosphate biosynthesis in Chlamydia poikilotherma

Class: Metabolic intermediate biosynthesis. Proteins placed by automatic annotation (unreviewed entries).

Sub-pathway: 1-deoxy-D-xylulose 5-phosphate from D-glyceraldehyde 3-phosphate and pyruvate
Step 1 of 1: 1-deoxy-D-xylulose-5-phosphate synthase (EC 2.2.1.7). Genes: dxs (C834K_0330, A0A3B0PNQ5)
  D-glyceraldehyde 3-phosphate + pyruvate + H(+) = 1-deoxy-D-xylulose 5-phosphate + CO2 [RHEA:12605]
